Pyruvate oxidation in Couchioplanes caeruleus TL65

Genome GCF_023499255.1 (Actinomycetota); 8 of 10 orthologous groups present.

- AcoB, Pyruvate/2-oxoglutarate/acetoin dehydrogenase complex, dehydrogenase (E1) component, beta subunit (COG0022; EC 1.2.4.1): COUCH_RS00420 (WP_249613505.1, 329 aa), COUCH_RS30825 (WP_249608708.1, 762 aa)
  N(6)-[(R)-lipoyl]-L-lysyl-[protein] + pyruvate + H(+) = N(6)-[(R)-S(8)-acetyldihydrolipoyl]-L-lysyl-[protein] + CO2
- AceF, Pyruvate/2-oxoglutarate dehydrogenase complex, dihydrolipoamide acyltransferase (E2) component (COG0508; EC 2.3.1.12): COUCH_RS00425 (WP_249610136.1, 518 aa), COUCH_RS06620 (WP_249613595.1, 1247 aa), COUCH_RS30405 (WP_249608633.1, 625 aa)
  N(6)-[(R)-dihydrolipoyl]-L-lysyl-[protein] + acetyl-CoA = N(6)-[(R)-S(8)-acetyldihydrolipoyl]-L-lysyl-[protein] + CoA
- PorA, Pyruvate:ferredoxin oxidoreductase or related 2-oxoacid:ferredoxin oxidoreductase, alpha subunit (COG0674; EC 1.2.7.1): COUCH_RS03865 (WP_275980062.1, 617 aa)
  2 oxidized [2Fe-2S]-[ferredoxin] + pyruvate + CoA = 2 reduced [2Fe-2S]-[ferredoxin] + acetyl-CoA + CO2 + H(+)
- PorB, Pyruvate:ferredoxin oxidoreductase or related 2-oxoacid:ferredoxin oxidoreductase, beta subunit (COG1013; EC 1.2.7.1): COUCH_RS03860 (WP_249610722.1, 343 aa)
  2 oxidized [2Fe-2S]-[ferredoxin] + pyruvate + CoA = 2 reduced [2Fe-2S]-[ferredoxin] + acetyl-CoA + CO2 + H(+)
- PorG, Pyruvate:ferredoxin oxidoreductase or related 2-oxoacid:ferredoxin oxidoreductase, gamma subunit (COG1014; EC 1.2.7.1): COUCH_RS03865 (WP_275980062.1, 617 aa)
  2 oxidized [2Fe-2S]-[ferredoxin] + pyruvate + CoA = 2 reduced [2Fe-2S]-[ferredoxin] + acetyl-CoA + CO2 + H(+)
- AcoA, TPP-dependent pyruvate or acetoin dehydrogenase subunit alpha (COG1071; EC 1.2.4.1): COUCH_RS00415 (WP_249610135.1, 379 aa), COUCH_RS30825 (WP_249608708.1, 762 aa)
  N(6)-[(R)-lipoyl]-L-lysyl-[protein] + pyruvate + H(+) = N(6)-[(R)-S(8)-acetyldihydrolipoyl]-L-lysyl-[protein] + CO2
- PflD, Pyruvate-formate lyase (COG1882; EC 2.3.1.54): COUCH_RS22710 (WP_249607201.1, 745 aa)
  formate + acetyl-CoA = pyruvate + CoA
- AceE, Pyruvate dehydrogenase complex, dehydrogenase (E1) component (COG2609; EC 1.2.4.1): COUCH_RS24810 (WP_275979975.1, 876 aa), COUCH_RS30835 (WP_249613857.1, 903 aa)
  N(6)-[(R)-lipoyl]-L-lysyl-[protein] + pyruvate + H(+) = N(6)-[(R)-S(8)-acetyldihydrolipoyl]-L-lysyl-[protein] + CO2
Not found in this genome: PorD (COG1144), PDC1 (COG3961)
